Pathway: Pentose and glucuronate interconversions - Sphingobacterium faecium
KEGG pathway sfae00040
Organism: Sphingobacterium faecium (Prokaryotes > Bacteria > Bacteroidota > Sphingobacterium)
Derived from the reference map by orthology, which does not show that the pathway is active here.
Class: Metabolism > Carbohydrate metabolism

Galacturonate degradation, bacteria, galacturonate => pyruvate + glyceraldehyde-3P (module M00631, partly present):
1) D-Galacturonate <=> D-Tagaturonate (R01983, EC 5.3.1.12). Catalysed by glucuronate isomerase: uxaC (MUK51_17390), uxaC (MUK51_18565).
2) D-Tagaturonate => D-Altronate. D-Altronate + NAD+ <=> D-Tagaturonate + NADH + H+ (R02555, EC 1.1.1.58). Catalysed by tagaturonate reductase: MUK51_17380.
3) D-Altronate => 2-Dehydro-3-deoxy-D-gluconate. D-Altronate <=> 2-Dehydro-3-deoxy-D-gluconate + H2O (R01540, EC 4.2.1.7). Catalysed by altronate hydrolase: MUK51_05455, MUK51_17385.
4) 2-Dehydro-3-deoxy-D-gluconate <=> 2-Dehydro-3-deoxy-6-phospho-D-gluconate. Reaction R01541. No gene is listed for this step.
5) 2-Dehydro-3-deoxy-6-phospho-D-gluconate <=> Pyruvate + D-Glyceraldehyde 3-phosphate. 2-Dehydro-3-deoxy-6-phospho-D-gluconate <=> D-Glyceraldehyde 3-phosphate + Pyruvate (R05605, EC 4.1.2.14). Catalysed by 2-dehydro-3-deoxyphosphogluconate aldolase / (4S)-4-hydroxy-2-oxoglutarate aldolase: MUK51_18545.

Further reactions:
  UDP-glucose <=> UDP-glucuronate. UDP-glucose + H2O + 2 NAD+ <=> UDP-glucuronate + 2 NADH + 2 H+ (R00286, EC 1.1.1.22). Catalysed by UDPglucose 6-dehydrogenase: MUK51_19260.
  D-Xylulose <=> D-Xylulose 5-phosphate. ATP + D-Xylulose <=> ADP + D-Xylulose 5-phosphate (R01639, EC 2.7.1.17). Catalysed by xylulokinase: MUK51_09250.
  Pectin => Pectate. Pectin + n H2O <=> n Methanol + Pectate (R02362, EC 3.1.1.11). Catalysed by pectinesterase: MUK51_17355, MUK51_17360.
  D-Glucuronate <=> D-Fructuronate (R01482, EC 5.3.1.12). Catalysed by glucuronate isomerase: uxaC.
  D-Mannonate <=> 2-Dehydro-3-deoxy-D-gluconate. D-Mannonate <=> 2-Dehydro-3-deoxy-D-gluconate + H2O (R05606, EC 4.2.1.8). Catalysed by mannonate dehydratase: uxuA (MUK51_18560).
  L-Xylulose <=> L-Lyxose (R01906, EC 5.3.1.-). Catalysed by L-rhamnose isomerase / sugar isomerase: MUK51_00080.
  2,5-Dioxopentanoate => 2-Oxoglutarate. 2,5-Dioxopentanoate + NADP+ + H2O <=> 2-Oxoglutarate + NADPH + H+ (R00264, EC 1.2.1.26). Catalysed by 2,5-dioxopentanoate dehydrogenase: MUK51_20035.
  D-Xylose <=> D-Xylulose (R01432, EC 5.3.1.5). Catalysed by xylose isomerase: xylA (MUK51_09245).
  5-Dehydro-4-deoxy-D-glucuronate <=> (4S)-4,6-Dihydroxy-2,5-dioxohexanoate (R04383, EC 5.3.1.17). Catalysed by 4-deoxy-L-threo-5-hexosulose-uronate ketol-isomerase: kduI (MUK51_17985).
  2-Dehydro-3-deoxy-D-gluconate <=> (4S)-4,6-Dihydroxy-2,5-dioxohexanoate. 2-Dehydro-3-deoxy-D-gluconate + NAD+ <=> (4S)-4,6-Dihydroxy-2,5-dioxohexanoate + NADH + H+ (R01542, EC 1.1.1.127). Catalysed by 2-dehydro-3-deoxy-D-gluconate 5-dehydrogenase: MUK51_17995.
  D-Ribulose 5-phosphate <=> D-Xylulose 5-phosphate (R01529, EC 5.1.3.1). Catalysed by ribulose-phosphate 3-epimerase: rpe (MUK51_04530).
  D-Ribulose <=> D-Ribulose 5-phosphate. ATP + D-Ribulose <=> ADP + D-Ribulose 5-phosphate (R01526, EC 2.7.1.16). Catalysed by L-ribulokinase: MUK51_06435.
  L-Arabinose <=> L-Ribulose (R01761, EC 5.3.1.4). Catalysed by L-arabinose isomerase: araA (MUK51_06445).
  L-Ribulose <=> L-Ribulose 5-phosphate. ATP + L-Ribulose <=> ADP + L-Ribulose 5-phosphate (R02439, EC 2.7.1.16). Catalysed by L-ribulokinase: MUK51_06435.
  L-Ribulose 5-phosphate <=> D-Xylulose 5-phosphate (R05850, EC 5.1.3.4). Catalysed by L-ribulose-5-phosphate 4-epimerase: MUK51_06440.
